RNA polymerase - Metamycoplasma salivarium
KEGG pathway msai03020
Organism: Metamycoplasma salivarium (Prokaryotes > Bacteria > Mycoplasmatota > Metamycoplasma)
Genes are placed on KEGG's reference pathway by orthology. The organism may not use every step.
Class: Genetic Information Processing > Transcription

Genes
- rpoA_2 (NCTC10113_00967): DNA-directed RNA polymerase subunit alpha [K03040; EC 2.7.7.6]
- rpoB_2 (NCTC10113_01145): DNA-directed RNA polymerase subunit beta [K03043; EC 2.7.7.6]
- rpoC_2 (NCTC10113_01144): DNA-directed RNA polymerase subunit beta' [K03046; EC 2.7.7.6]
